Protein homeostasis > ubiquitin-proteasome system > membrane-associated protein degradation > CDC48-NPL4-UFD1 chaperone complex > component NPL4
Solanum tuberosum, MapMan bin assignment (PLAZA 5.0)

Identifier: 19.2.4.1.3
Parent bin: Protein homeostasis > ubiquitin-proteasome system > membrane-associated protein degradation > CDC48-NPL4-UFD1 chaperone complex

Genes assigned to this bin (1):
- LOC102604311 (NPL4-like protein 1)
